# Slc46a1
Organism: Rattus norvegicus (translated from human by orthology)
Modification: phosphorylation
Evidence: text mining, prediction, high-throughput screens or automatic expansion of pathway diagrams; not curated as such by hand; the effect may be indirect
Protein name: Proton-coupled folate transporter

Proteins and sites reported downstream:
1. Sgk1: Ser421 [REACH; PMID 28374905]